Sphfalx0194s0025 targets
Sphagnum fallax, PlantRegMap

Method: promoter scan with the factor's binding motif, no further support

Genes with the motif in their promoter (179):
Sphfalx0283s0007 Sphfalx0466s0003 Sphfalx0082s0024 Sphfalx0045s0047 Sphfalx0008s0160 Sphfalx0157s0036 Sphfalx0192s0029 Sphfalx0066s0028 Sphfalx0003s0111 Sphfalx0129s0015 Sphfalx0305s0010 Sphfalx0315s0001 Sphfalx0115s0023 Sphfalx0032s0046 Sphfalx0034s0056 Sphfalx0018s0043 Sphfalx0237s0024 Sphfalx0006s0248 Sphfalx0040s0012 Sphfalx0047s0140 Sphfalx0117s0024 Sphfalx0116s0038 Sphfalx0008s0092 Sphfalx0005s0352 Sphfalx0124s0010
Sphfalx0164s0034 Sphfalx0105s0051 Sphfalx0072s0028 Sphfalx0016s0001 Sphfalx0259s0024 Sphfalx0040s0200 Sphfalx0165s0023 Sphfalx0059s0081 Sphfalx0196s0004 Sphfalx0557s0002 Sphfalx0151s0055 Sphfalx0274s0009 Sphfalx0055s0050 Sphfalx0047s0006 Sphfalx0008s0214 Sphfalx0005s0226 Sphfalx0009s0306 Sphfalx0009s0263 Sphfalx0008s0047 Sphfalx0136s0020 Sphfalx0044s0114 Sphfalx0299s0006 Sphfalx0398s0010 Sphfalx0307s0014 Sphfalx0136s0009
Sphfalx0001s0336 Sphfalx0192s0026 Sphfalx0072s0040 Sphfalx0298s0007 Sphfalx0006s0336 Sphfalx0026s0184 Sphfalx0009s0164 Sphfalx0003s0120 Sphfalx0032s0043 Sphfalx0098s0081 Sphfalx0021s0135 Sphfalx0000s0100 Sphfalx0035s0138 Sphfalx0063s0019 Sphfalx0006s0067 Sphfalx0011s0051 Sphfalx0043s0029 Sphfalx0182s0005 Sphfalx0169s0014 Sphfalx0016s0051 Sphfalx0040s0015 Sphfalx0007s0108 Sphfalx0110s0065 Sphfalx0178s0030 Sphfalx0000s0743
Sphfalx0032s0080 Sphfalx0228s0010 Sphfalx0180s0040 Sphfalx0007s0288 Sphfalx0005s0292 Sphfalx0454s0003 Sphfalx0231s0015 Sphfalx0004s0197 Sphfalx0016s0155 Sphfalx0012s0121 Sphfalx0126s0028 Sphfalx0092s0005 Sphfalx0056s0004 Sphfalx0105s0062 Sphfalx0121s0028 Sphfalx0003s0088 Sphfalx0221s0008 Sphfalx0238s0031 Sphfalx0202s0019 Sphfalx0151s0008 Sphfalx0001s0373 Sphfalx0034s0011 Sphfalx0151s0054 Sphfalx0005s0083 Sphfalx0232s0006
Sphfalx0115s0024 Sphfalx0036s0147 Sphfalx0009s0217 Sphfalx0034s0186 Sphfalx0002s0166 Sphfalx0130s0052 Sphfalx0091s0071 Sphfalx0027s0070 Sphfalx0360s0008 Sphfalx0151s0052 Sphfalx0044s0043 Sphfalx0123s0021 Sphfalx0066s0108 Sphfalx0125s0036 Sphfalx0134s0005 Sphfalx0224s0029 Sphfalx0000s0377 Sphfalx0073s0007 Sphfalx0059s0101 Sphfalx0134s0006 Sphfalx0045s0125 Sphfalx0134s0026 Sphfalx0104s0002 Sphfalx0151s0023 Sphfalx0018s0184
Sphfalx0017s0100 Sphfalx0223s0015 Sphfalx0433s0003 Sphfalx0360s0002 Sphfalx0050s0098 Sphfalx0002s0134 Sphfalx0023s0021 Sphfalx0026s0118 Sphfalx0205s0026 Sphfalx0006s0005 Sphfalx0013s0026 Sphfalx0003s0113 Sphfalx0063s0058 Sphfalx0324s0004 Sphfalx0016s0095 Sphfalx0142s0045 Sphfalx0285s0005 Sphfalx0068s0071 Sphfalx0031s0069 Sphfalx0140s0016 Sphfalx0091s0004 Sphfalx0004s0281 Sphfalx0001s0397 Sphfalx0326s0011 Sphfalx0059s0018
Sphfalx0214s0024 Sphfalx0505s0001 Sphfalx0003s0020 Sphfalx0207s0007 Sphfalx0078s0044 Sphfalx0207s0029 Sphfalx0032s0014 Sphfalx0137s0021 Sphfalx0006s0171 Sphfalx0020s0059 Sphfalx0024s0144 Sphfalx0108s0031 Sphfalx0115s0065 Sphfalx0000s0086 Sphfalx0081s0055 Sphfalx0088s0092 Sphfalx0217s0008 Sphfalx0001s0358 Sphfalx0039s0016 Sphfalx0015s0169 Sphfalx0214s0018 Sphfalx0007s0171 Sphfalx0046s0040 Sphfalx0010s0110 Sphfalx0049s0004
Sphfalx0050s0030 Sphfalx0091s0013 Sphfalx0024s0020 Sphfalx0083s0064
